Carbon fixation pathways in prokaryotes in Acinetobacter sp. (strain ADP1)
Subsystem of Path2Models BMID000000140771, a genome-scale metabolic model of Acinetobacter sp. (strain ADP1). It holds 26 reactions and 73 genes.
The model assigns no subsystems; reactions are grouped by the KEGG pathway of their KEGG reaction, so a group may be only a fragment of its pathway. Arrows are two-way because the pipeline did not curate directions.

- ADP + phosphate + succinyl-CoA(5-) ⇌ CoA + succinate(2-) + ATP in the intracellular. Succinate:CoA ligase (ADP-forming) (EC 6.2.1.4, 6.2.1.5), encoded by sucD or sucC.
- H(+) + succinate(2-) + FAD ⇌ H(+) + FADH2 + fumarate(2-) in the intracellular. Succinate:(acceptor) oxidoreductase (EC 1.3.5.1, 1.3.99.1), encoded by ACIAD_RS12990 or sdhA or sdhD or sdhC.
- H2O + fumarate(2-) ⇌ (S)-malate in the intracellular. (S)-malate hydro-lyase (fumarate-forming) (EC 4.2.1.2), encoded by ACIAD_RS02445 or fumC or MetaCyc_GJVV_501_MONOMER or MetaCyc_GJVV_1790_MONOMER.
- H(+) + NADH(2-) + oxaloacetate ⇌ NAD(+) + (S)-malate in the intracellular. (S)-malate:NAD+ oxidoreductase (EC 1.1.1.299, 1.1.1.37, 1.1.1.38), encoded by ACIAD_RS14285 or MetaCyc_GJVV_2926_MONOMER.
- succinyl-CoA(5-) + (S)-malate ⇌ (S)-malyl-CoA + succinate(2-) in the intracellular. succinyl-CoA:malate CoA-transferase (EC 2.8.3.-), encoded by sucD or sucC.
- H(+) + NADH(2-) + acetoacetyl-CoA(4-) ⇌ (S)-3-hydroxybutanoyl-CoA(4-) + NAD(+) in the intracellular. (S)-3-Hydroxybutanoyl-CoA:NAD+ oxidoreductase (EC 1.1.1.157, 1.1.1.211, 1.1.1.35), encoded by fadB or ACIAD_RS13500 or ACIAD_RS07785.
- H2O + crotonoyl-CoA(4-) ⇌ (S)-3-hydroxybutanoyl-CoA(4-) in the intracellular. (S)-3-Hydroxybutanoyl-CoA hydro-lyase (EC 4.2.1.-, 4.2.1.116, 4.2.1.17, 4.2.1.55), encoded by fadB or ACIAD_RS07380 or ACIAD_RS13500 or MetaCyc_GJVV_1483_MONOMER or MetaCyc_GJVV_2427_MONOMER.
- H(+) + NADH(2-) + (6R)-5,10-methylenetetrahydrofolate ⇌ 5-methyltetrahydrofolate(2-) + NAD(+) in the intracellular. 5-methyltetrahydrofolate:NAD+ oxidoreductase (EC 1.5.1.20), encoded by ACIAD_RS08225 or metF or MetaCyc_GJVV_1691_MONOMER or MetaCyc_GJVV_2145_MONOMER.
- H2O + cis-aconitate(3-) ⇌ isocitrate(3-) in the intracellular. isocitrate hydro-lyase (cis-aconitate-forming) (EC 4.2.1.3), encoded by ACIAD_RS10950 or acnD or acnA.
- CO(2) + 2-oxoglutarate + NADPH ⇌ NADP(+) + isocitrate(3-) in the intracellular. Isocitrate:NADP+ oxidoreductase (decarboxylating) (EC 1.1.1.42), encoded by ACIAD_RS05455 or icd.
- H(+) + malonyl-CoA(5-) + NADPH ⇌ CoA + 3-oxopropanoate + NADP(+) in the intracellular. 3-oxopropanoate:NADP+ oxidoreductase (CoA-malonylating) (EC 1.2.1.-, 1.2.1.18, 1.2.1.75), encoded by ACIAD_RS07360.
- (6R)-5,10-methylenetetrahydrofolate + NADP(+) ⇌ (6R)-5,10-methenyltetrahydrofolate + NADPH in the intracellular. 5,10-methylenetetrahydrofolate:NADP+ oxidoreductase (EC 1.5.1.5), encoded by folD or folD or MetaCyc_GJVV_2377_MONOMER or MetaCyc_GJVV_2638_MONOMER.
- H2O + (6R)-5,10-methenyltetrahydrofolate ⇌ H(+) + 10-formyltetrahydrofolate(2-) in the intracellular. 5,10-Methenyltetrahydrofolate 5-hydrolase (decyclizing) (EC 3.5.4.9, 6.3.4.3), encoded by folD or folD or MetaCyc_GJVV_2377_MONOMER.
- ATP + formate + (6S)-5,6,7,8-tetrahydrofolate ⇌ 10-formyltetrahydrofolate(2-) + ADP + phosphate in the intracellular. Formate:tetrahydrofolate ligase (ADP-forming) (EC 3.5.4.9, 6.3.4.3), encoded by purT or purH or purN or MetaCyc_GJVV_2377_MONOMER.
- H2O + cis-aconitate(3-) ⇌ citrate in the intracellular. citrate hydro-lyase (cis-aconitate-forming) (EC 4.2.1.3, 4.2.1.4), encoded by ACIAD_RS10950 or acnD or acnA or MetaCyc_GJVV_2244_MONOMER or MetaCyc_GJVV_2559_MONOMER or MetaCyc_GJVV_2865_MONOMER.
- CoA + citrate + ATP ⇌ acetyl-CoA(4-) + oxaloacetate + ADP + phosphate in the intracellular. acetyl-CoA:oxaloacetate C-acetyltransferase [(pro-S)-carboxymethyl-forming, ADP-phosphorylating] (EC 2.3.3.8, 4.1.3.6), encoded by gltA.
- diphosphate(3-) + AMP + acetyl-CoA(4-) ⇌ CoA + acetate + ATP in the intracellular. Acetate:CoA ligase (AMP-forming) (EC 6.2.1.1), encoded by ACIAD_RS07370 or ACIAD_RS07395 or acs or MetaCyc_GJVV_1520_MONOMER or MetaCyc_GJVV_1525_MONOMER or MetaCyc_GJVV_3216_MONOMER.
- acetyl phosphate(2-) + ADP ⇌ acetate + ATP in the intracellular. ATP:acetate phosphotransferase (EC 2.7.2.1, 2.7.2.15), encoded by ACIAD_RS02460 or MetaCyc_GJVV_504_MONOMER.
- CoA + acetoacetyl-CoA(4-) ⇌ 2 acetyl-CoA(4-) in the intracellular. Acetyl-CoA:acetyl-CoA C-acetyltransferase (EC 2.3.1.16, 2.3.1.9), encoded by ACIAD_RS03195 or ACIAD_RS07195 or ACIAD_RS07400 or ACIAD_RS07780 or ACIAD_RS09100 or ACIAD_RS11425 or ACIAD_RS13495.
- CoA + acetyl phosphate(2-) ⇌ acetyl-CoA(4-) + phosphate in the intracellular. acetyl-CoA:phosphate acetyltransferase (EC 2.3.1.8), encoded by pta or MetaCyc_GJVV_503_MONOMER.
- H(+) + malonyl-CoA(5-) + ADP + phosphate ⇌ acetyl-CoA(4-) + ATP + bicarbonate in the intracellular. Acetyl-CoA:carbon-dioxide ligase (ADP-forming) (EC 6.4.1.2), encoded by accD or accC or accB or ACIAD_RS13715 or ACIAD_RS11430.
- H(+) + CO(2) + reduced ferredoxin + acetyl-CoA(4-) ⇌ CoA + oxidized ferredoxin + pyruvate in the intracellular. pyruvate:ferredoxin 2-oxidoreductase (CoA-acetylating) (EC 1.2.7.-, 1.2.7.1), encoded by ACIAD_RS04685 or ACIAD_RS04690 or ACIAD_RS04695 or lpdA or lpdA or ACIAD_RS14215 or ACIAD_RS15855 or aceE.
- 2 H(+) + CO(2) + 2 reduced ferredoxin + succinyl-CoA(5-) ⇌ CoA + 2 oxidized ferredoxin + 2-oxoglutarate in the intracellular. 2-oxoglutarate:ferredoxin oxidoreductase (decarboxylating) (EC 1.2.7.3), encoded by lpdA or lpdA or odhB or ACIAD_RS12985 or ACIAD_RS14215.
- H2O + pyruvate + ATP ⇌ 2 H(+) + AMP + phosphoenolpyruvate + phosphate in the intracellular. ATP:pyruvate,water phosphotransferase (EC 2.7.9.2), encoded by ppsA or MetaCyc_GJVV_2270_MONOMER.
- H(+) + oxaloacetate + phosphate ⇌ CO(2) + H2O + phosphoenolpyruvate in the intracellular. phosphate:oxaloacetate carboxy-lyase (adding phosphate;phosphoenolpyruvate-forming) (EC 4.1.1.31), encoded by ppc or ACIAD_RS12815.
- H2O + acryloyl-CoA(4-) ⇌ 3-hydroxypropanoyl-CoA(4-) in the intracellular. 3-Hydroxypropionyl-CoA hydro-lyase (EC 4.2.1.116, 4.2.1.17), encoded by fadB or ACIAD_RS07380 or ACIAD_RS13500.